Glycine, serine, alanine, and threonine metabolism in Haematobacter massiliensis CCUG 47968
Subsystem of EMBL GEMs Haematobacter massiliensis CCUG 47968, a genome-scale metabolic model of Haematobacter massiliensis CCUG 47968. It holds 3 reactions and 3 genes.
The model file names no subsystems; reactions are grouped by the subsystem or pathway that their identifiers have in BiGG, VMH, KEGG or MetaCyc, so a group may be only a fragment of its pathway.

1. HSDx, EC 1.1.1.3
   L-Homoserine + NAD+ <-> L-Aspartate 4-semialdehyde + H+ + NADH  (cytosol)
   Genes: WP_035706119.1

2. L-allo-Threonine Aldolase (THRA2i), EC 4.1.2.5
   L-Allo-threonine -> Acetaldehyde + Glycine  (cytosol)
   Genes: WP_035706644.1

3. Threonine aldolase (THRAi), EC 4.1.2.5
   L-Threonine -> Acetaldehyde + Glycine  (cytosol)
   Genes: WP_035706579.1 or WP_035706644.1